Regulon: OGLUM02G06640 targets
Species: Oryza glumaepatula
Database: PlantRegMap
Method: promoter scan with the factor's binding motif, no further support

Genes with the motif in their promoter (107):
OGLUM04G14980, OGLUM10G10520, OGLUM06G05570, OGLUM01G13860, OGLUM06G03710, OGLUM01G36910, OGLUM06G18430, OGLUM01G45880, OGLUM08G23210, OGLUM02G03940, OGLUM03G23470, OGLUM09G08750, EPlOGLuG00000003063, OGLUM12G12930, OGLUM06G17960, OGLUM07G18880, OGLUM03G33350, OGLUM02G12480, OGLUM03G11610, OGLUM09G14870, OGLUM05G00150, OGLUM07G26910, OGLUM07G08870, OGLUM12G07650, OGLUM01G22070,
OGLUM03G41590, OGLUM12G06150, OGLUM04G28440, OGLUM11G16640, OGLUM12G16220, OGLUM11G10410, OGLUM01G31490, OGLUM08G15040, OGLUM09G02720, OGLUM08G22930, OGLUM06G04700, EPlOGLuG00000001981, OGLUM03G06790, OGLUM01G29830, OGLUM12G02880, OGLUM02G10660, OGLUM06G08240, OGLUM03G21610, OGLUM07G02670, OGLUM02G11590, OGLUM03G20250, OGLUM04G06350, OGLUM01G31210, OGLUM01G34670, OGLUM08G20170,
OGLUM04G06670, OGLUM07G15300, OGLUM07G06040, OGLUM08G05450, EPlOGLuG00000001552, OGLUM09G11770, OGLUM07G23190, OGLUM12G12350, OGLUM06G03670, OGLUM07G24150, OGLUM11G10710, OGLUM06G18420, OGLUM09G06390, OGLUM07G15290, OGLUM05G27590, OGLUM06G04240, EPlOGLuG00000003416, OGLUM09G01070, OGLUM01G49280, OGLUM02G24190, OGLUM01G47220, OGLUM07G16500, OGLUM12G08800, OGLUM04G02240, OGLUM11G18630,
OGLUM08G18480, OGLUM04G24390, OGLUM06G27880, OGLUM07G06030, OGLUM12G07050, EPlOGLuG00000001128, EPlOGLuG00000000331, OGLUM12G11810, OGLUM11G14900, OGLUM01G34850, OGLUM07G21540, OGLUM09G08720, OGLUM08G20190, OGLUM12G03920, OGLUM09G03770, OGLUM07G07760, EPlOGLuG00000002194, OGLUM03G26930, OGLUM07G10200, OGLUM03G00610, OGLUM11G17030, OGLUM03G24020, OGLUM04G16390, OGLUM06G03700, OGLUM07G09740,
OGLUM08G17360, OGLUM06G10000, OGLUM11G07180, OGLUM09G15700, OGLUM12G12640, OGLUM01G48920, OGLUM04G14820
